MapMan bin: Photosynthesis > photophosphorylation > cytochrome b6/f complex > assembly > assembly factor (HCF153)
Species: Tripterygium wilfordii
Database: MapMan bin assignment (PLAZA 5.0)
Identifier: 1.1.2.9.3
Parent bin: Photosynthesis > photophosphorylation > cytochrome b6/f complex > assembly

Genes assigned to this bin (1):
- TWI63G0886
